Coenzyme A biosynthesis in Vibrio halioticoli NBRC 102217

Class: Cofactor biosynthesis. Proteins placed by automatic annotation (unreviewed entries).

Sub-pathway: CoA from (R)-pantothenate
Step 1 of 5: pantothenate kinase (EC 2.7.1.33). Genes: coaA (VHA01S_038_00050, V5F4K6)
  (R)-pantothenate + ATP = (R)-4'-phosphopantothenate + ADP + H(+) [RHEA:16373]
Step 3 of 5: phosphopantothenoylcysteine decarboxylase (EC 4.1.1.36); phosphopantothenate--cysteine ligase (CTP) (EC 6.3.2.5). Genes: coaBC (VHA01S_038_00230, V5FKJ3)
  N-[(R)-4-phosphopantothenoyl]-L-cysteine + H(+) = (R)-4'-phosphopantetheine + CO2 [RHEA:16793]
  (R)-4'-phosphopantothenate + L-cysteine + CTP = N-[(R)-4-phosphopantothenoyl]-L-cysteine + CMP + diphosphate + H(+) [RHEA:19397]
Step 4 of 5: pantetheine-phosphate adenylyltransferase (EC 2.7.7.3). Genes: coaD (VHA01S_003_00370, V5FDS3)
  (R)-4'-phosphopantetheine + ATP + H(+) = 3'-dephospho-CoA + diphosphate [RHEA:19801]
Step 5 of 5: dephospho-CoA kinase (EC 2.7.1.24). Genes: coaE (VHA01S_069_00110, V5F640)
  3'-dephospho-CoA + ATP = ADP + CoA + H(+) [RHEA:18245]
